Pathway: pyrimidine degradation pathway
Species: Sus scrofa
Database: Rat Genome Database Pathway Ontology annotations
Description: Those enzymatic reactions involved in the degradation of pyrimidines.
Identifier: PW:0000864
Parent terms: is a pyrimidine metabolic pathway
Evidence codes: ISO sequence orthology

Genes annotated directly (1):
- DPYS (dihydropyrimidinase): ISO PMID:8307005
